# Thiamine metabolism - Streptomyces cathayae
KEGG pathway scay00730
Organism: Streptomyces cathayae (Prokaryotes > Bacteria > Actinomycetota > Streptomyces)
Projected from a reference pathway through KEGG orthologs, so not all of it need apply to this organism.
Only part of this genome's gene assignments is listed here.
Class: Metabolism > Metabolism of cofactors and vitamins

## Thiamine biosynthesis, prokaryotes, AIR (+ DXP/glycine) => TMP/TPP (module M00895, partly present)
(1) Sulfur-carrier protein => Adenylyl-[sulfur-carrier protein]. Reaction R07459.
(2) Adenylyl-[sulfur-carrier protein] => Thiocarboxy-[sulfur-carrier protein]. Reaction R07461.
(3) New starting compound: Glycine => Iminoglycine. Glycine + Oxygen <=> Iminoglycine + Hydrogen peroxide (R07463, EC 1.4.3.19). Catalysed by glycine oxidase: thiO (PYS65_26900).
(4) 1-Deoxy-D-xylulose 5-phosphate + Iminoglycine + Thiocarboxy-[sulfur-carrier protein] => 2-[(2R,5Z)-2-Carboxy-4-methylthiazol-5(2H)-ylidene]ethyl phosphate. 1-Deoxy-D-xylulose 5-phosphate + Iminoglycine + Thiocarboxy-[sulfur-carrier protein] <=> 2-[(2R,5Z)-2-Carboxy-4-methylthiazol-5(2H)-ylidene]ethyl phosphate + Sulfur-carrier protein + 2 H2O (R10247, EC 2.8.1.10). Catalysed by thiazole synthase: PYS65_26890.
(5) 2-[(2R,5Z)-2-Carboxy-4-methylthiazol-5(2H)-ylidene]ethyl phosphate => 2-(2-Carboxy-4-methylthiazol-5-yl)ethyl phosphate. Reaction R09977.
(6) New starting compound: Aminoimidazole ribotide => 4-Amino-2-methyl-5-(phosphooxymethyl)pyrimidine. Aminoimidazole ribotide + S-Adenosyl-L-methionine <=> 4-Amino-2-methyl-5-(phosphooxymethyl)pyrimidine + 5'-Deoxyadenosine + L-Methionine + Formate + CO (R03472, EC 4.1.99.17). Catalysed by phosphomethylpyrimidine synthase: thiC (PYS65_18355).
(7) 4-Amino-2-methyl-5-(phosphooxymethyl)pyrimidine => 4-Amino-5-hydroxymethyl-2-methylpyrimidine diphosphate. ATP + 4-Amino-2-methyl-5-(phosphooxymethyl)pyrimidine <=> ADP + 4-Amino-5-hydroxymethyl-2-methylpyrimidine diphosphate (R04509, EC 2.7.4.7). Catalysed by hydroxymethylpyrimidine/phosphomethylpyrimidine kinase: thiD (PYS65_10615).
(8) 4-Amino-5-hydroxymethyl-2-methylpyrimidine diphosphate + 2-(2-Carboxy-4-methylthiazol-5-yl)ethyl phosphate => Thiamin monophosphate. 4-Amino-5-hydroxymethyl-2-methylpyrimidine diphosphate + 2-(2-Carboxy-4-methylthiazol-5-yl)ethyl phosphate <=> Thiamin monophosphate + Diphosphate + CO2 (R10712, EC 2.5.1.3). Catalysed by thiamine-phosphate pyrophosphorylase: thiE (PYS65_26920).
(9) Thiamin monophosphate => Thiamin diphosphate. Reaction R00617.

## Thiamine salvage pathway, HMP/HET => TMP (module M00899, partly present)
(1) 5-(2-Hydroxyethyl)-4-methylthiazole => 4-Methyl-5-(2-phosphooxyethyl)thiazole. Reaction R04448.
(2) New starting compound: 4-Amino-5-hydroxymethyl-2-methylpyrimidine => 4-Amino-2-methyl-5-(phosphooxymethyl)pyrimidine. ATP + 4-Amino-5-hydroxymethyl-2-methylpyrimidine <=> ADP + 4-Amino-2-methyl-5-(phosphooxymethyl)pyrimidine (R03471, EC 2.7.1.49). Catalysed by hydroxymethylpyrimidine/phosphomethylpyrimidine kinase: thiD.
(3) 4-Amino-2-methyl-5-(phosphooxymethyl)pyrimidine => 4-Amino-5-hydroxymethyl-2-methylpyrimidine diphosphate. Reaction R04509 (thiD), as in step 7 of module M00895.
(4) 4-Amino-5-hydroxymethyl-2-methylpyrimidine diphosphate + 4-Methyl-5-(2-phosphooxyethyl)thiazole => Thiamin monophosphate. 4-Amino-5-hydroxymethyl-2-methylpyrimidine diphosphate + 4-Methyl-5-(2-phosphooxyethyl)thiazole <=> Diphosphate + Thiamin monophosphate (R03223, EC 2.5.1.3). Catalysed by thiamine-phosphate pyrophosphorylase: thiE.

## Further reactions
- Thiamin monophosphate => Thiamine. Thiamin monophosphate + H2O <=> Thiamine + Orthophosphate (R02135, EC 3.1.3.100). Catalysed by ribosome biogenesis GTPase / thiamine phosphate phosphatase: rsgA (PYS65_07340), rsgA (PYS65_12010).
- Thiamin diphosphate => Thiamin monophosphate. Thiamin diphosphate + H2O <=> Thiamin monophosphate + Orthophosphate (R00615, EC 3.6.1.15, 3.6.1.-). Catalysed by nucleoside-triphosphatase: PYS65_30910; ribosome biogenesis GTPase / thiamine phosphate phosphatase: rsgA.
- D-Glyceraldehyde 3-phosphate + Pyruvate => 1-Deoxy-D-xylulose 5-phosphate. Pyruvate + D-Glyceraldehyde 3-phosphate <=> 1-Deoxy-D-xylulose 5-phosphate + CO2 (R05636, EC 2.2.1.7). Catalysed by 1-deoxy-D-xylulose-5-phosphate synthase: dxs (PYS65_08155).
